L-homocysteine biosynthesis in Roseibium album

Class: Amino-acid biosynthesis. Proteins placed by automatic annotation (unreviewed entries).

Sub-pathway: L-homocysteine from S-adenosyl-L-homocysteine
Step 1 of 1: adenosylhomocysteinase (EC 3.13.2.1). Genes: ahcY (LA5096_01627, A0A0M6ZEV8)
  S-adenosyl-L-homocysteine + H2O = L-homocysteine + adenosine [RHEA:21708]
